Regulation of lipolysis in adipocytes - Peromyscus leucopus (white-footed mouse)
KEGG pathway pleu04923
Organism: Peromyscus leucopus (white-footed mouse) (Eukaryotes > Animals > Mammals > Rodents)
The steps and any description are KEGG's general ones. This genome's genes are matched to them by orthology.
Class: Organismal Systems > Endocrine system

Lipolysis in adipocytes, the hydrolysis of triacylglycerol (TAG) to release fatty acids (FAs) and glycerol for use by other organs as energy substrates, is a unique function of white adipose tissue. Lipolysis is under tight hormonal control. During fasting, catecholamines, by binding to Gs-coupled-adrenergic receptors (-AR), activate adenylate cyclase (AC) to increase cAMP and activate protein kinase A (PKA). PKA phosphorylates target protein such as hormone-sensitive lipase (HSL) and perilipin 1 (PLIN). PLIN phosphorylation is a key event in the sequential activation of TAG hydrolysis involving adipose triglyceride lipase (ATGL), HSL, and monoglyceride lipase (MGL). During the fed state, insulin, through activation of phosphodiesterase-3B (PDE-3B), inhibits catecholamine-induced lipolysis via the degradation of cAMP.

## Interactions and regulation (reference wiring, genes placed by orthology)
* Key: -> activation, -| inhibition, => induced expression, =| repressed expression, --- binding, -+- dissociation, ..> indirect effect, -/- lost interaction, ... state change.
* Corticosterone => Pnpla2 (indirect effect)
* Pnpla2 --- Abhd5
* Tshb/Cga -> Tshr
* Tshr -> 114682025 [GNAS]/114682029 [GNAS]
* 114682025 [GNAS]/114682029 [GNAS] -> Adcy1 group (Adcy1, Adcy2, Adcy3, Adcy4, Adcy5, Adcy6, Adcy7, Adcy8, Adcy9)
* Adcy1 group -> 3',5'-Cyclic AMP
* 3',5'-Cyclic AMP -> Prkaca/Prkacb
* Prkaca/Prkacb -> Plin1; Lipe (phosphorylation)
* L-Adrenaline -> Adrb1/Adrb2/Adrb3
* Adrb1/Adrb2/Adrb3 -> 114682025 [GNAS]/114682029 [GNAS]
* L-Noradrenaline -> Adrb1/Adrb2/Adrb3
* Cidec --- Plin1
* Fabp4 --- Fatty acid
* Nppa -> Npr1
* Npr1 -> 3',5'-Cyclic GMP
* 3',5'-Cyclic GMP -> Prkg1/Prkg2
* Prkg1/Prkg2 -> Plin1; Lipe (phosphorylation)
* Ins -> Insr
* Insr -> Irs1 group (Irs1, Irs2, Irs4, 114686777 [IRS3])
* Insr -> 114680680 [PLA2G16] (indirect effect)
* Insr =| Pnpla2 (indirect effect)
* 114680680 [PLA2G16] -> Arachidonate
* Irs1 group -> Pik3cd group (Pik3cd, Pik3cb, Pik3ca, Pik3r2, Pik3r1, Pik3r3)
* Pik3cd group -> Akt2/Akt3/Akt1 (indirect effect)
* Akt2/Akt3/Akt1 -> Pde3b
* Adenosine -> Adora1
* Adora1 -> Gnai3/Gnai1/Gnai2
* Gnai3/Gnai1/Gnai2 -| Adcy1 group
* Prostaglandin E2 -> Ptger3
* Ptger3 -> Gnai3/Gnai1/Gnai2
* Npy/114689785 [NPY] -> Npy1r
* Npy1r -> Gnai3/Gnai1/Gnai2

## Genes
* 114680680: HRAS-like suppressor 3 [K16817; EC 3.1.1.32, 3.1.1.4]
* Mgll (114681043): monoglyceride lipase isoform X3 [K01054; EC 3.1.1.23]
* Akt2 (114681524): RAC-beta serine/threonine-protein kinase isoform X1 [K04456; EC 2.7.11.1]
* 114682025: neuroendocrine secretory protein 55-like [K04632]
* 114682029: guanine nucleotide-binding protein G(s) subunit alpha isoform X1 [K04632]
* Insr (114683184): insulin receptor isoform X3 [K04527; EC 2.7.10.1]
* Pik3cd (114684032): LOW QUALITY PROTEIN: phosphatidylinositol 4,5-bisphosphate 3-kinase catalytic subunit delta isoform [K00922; EC 2.7.1.153]
* Prkaca (114684152): cAMP-dependent protein kinase catalytic subunit alpha isoform X1 [K04345; EC 2.7.11.11]
* Lipe (114685349): hormone-sensitive lipase isoform X3 [K07188; EC 3.1.1.79]
* 114686777: insulin receptor substrate 3 [K17445]
* Adrb3 (114686807): beta-3 adrenergic receptor [K04143]
* Pik3r2 (114688966): phosphatidylinositol 3-kinase regulatory subunit beta isoform X1 [K02649]
* Cidec (114689672): cell death activator CIDE-3 isoform X1 [K25878]
* 114689785: pro-neuropeptide Y-like [K05232]
* Akt3 (114690660): RAC-gamma serine/threonine-protein kinase isoform X1 [K04456; EC 2.7.11.1]
* Pik3cb (114693559): phosphatidylinositol 4,5-bisphosphate 3-kinase catalytic subunit beta isoform [K00922; EC 2.7.1.153]
* Pnpla2 (114693780): patatin-like phospholipase domain-containing protein 2 [K16816; EC 3.1.1.3]
* Adcy1 (114693962): adenylate cyclase type 1 [K08041; EC 4.6.1.1]
* Irs2 (114695106): insulin receptor substrate 2 [K07187]
* Ins (114695174): insulin [K04526]
* Pik3ca (114695335): phosphatidylinositol 4,5-bisphosphate 3-kinase catalytic subunit alpha isoform [K00922; EC 2.7.1.153]
* Prkg2 (114695723): cGMP-dependent protein kinase 2 isoform X1 [K19477; EC 2.7.11.12]
* Adcy2 (114696121): adenylate cyclase type 2 isoform X1 [K08042; EC 4.6.1.1]
* Plin1 (114696151): perilipin-1 [K08768]
* Irs1 (114696438): insulin receptor substrate 1 [K16172]
* Ptgs2 (114696775): prostaglandin G/H synthase 2 [K11987; EC 1.14.99.1]
* Adrb1 (114697069): beta-1 adrenergic receptor [K04141]
* Adcy3 (114697107): adenylate cyclase type 3 isoform X1 [K08043; EC 4.6.1.1]
* Pde3b (114697604): LOW QUALITY PROTEIN: cGMP-inhibited 3',5'-cyclic phosphodiesterase B [K13296; EC 3.1.4.17]
* Adcy8 (114697724): adenylate cyclase type 8 isoform X1 [K08048; EC 4.6.1.1]
* Adora1 (114698103): adenosine receptor A1 isoform X1 [K04265]
* Prkacb (114698264): cAMP-dependent protein kinase catalytic subunit beta isoform X1 [K04345; EC 2.7.11.11]
* Irs4 (114698331): insulin receptor substrate 4 [K17446]
* Tshb (114698552): thyrotropin subunit beta [K05251]
* Tshr (114698925): thyrotropin receptor [K04249]
* Cga (114699415): glycoprotein hormones alpha chain [K08522]
* Gnai3 (114699988): guanine nucleotide-binding protein G(i) subunit alpha [K04630]
* Akt1 (114703046): RAC-alpha serine/threonine-protein kinase [K04456; EC 2.7.11.1]
* Npy1r (114703128): neuropeptide Y receptor type 1 [K04204]
* Aqp7 (114703252): aquaporin-7 isoform X1 [K08771]
* Pik3r1 (114703850): phosphatidylinositol 3-kinase regulatory subunit alpha isoform X1 [K02649]
* Ptgs1 (114704719): prostaglandin G/H synthase 1 [K00509; EC 1.14.99.1]
* Adcy5 (114704841): LOW QUALITY PROTEIN: adenylate cyclase type 5 [K08045; EC 4.6.1.1]
* Fabp4 (114705622): fatty acid-binding protein, adipocyte [K08753]
* Pik3r3 (114706924): phosphatidylinositol 3-kinase regulatory subunit gamma isoform X1 [K02649]
* Adrb2 (114707380): beta-2 adrenergic receptor [K04142]
* Ptger3 (114707610): prostaglandin E2 receptor EP3 subtype isoform X1 [K04260]
* Abhd5 (114707639): 1-acylglycerol-3-phosphate O-acyltransferase ABHD5 isoform X1 [K13699; EC 2.3.1.51]
* Npr1 (114707921): LOW QUALITY PROTEIN: atrial natriuretic peptide receptor 1 [K12323; EC 4.6.1.2]
* Gnai1 (114708228): guanine nucleotide-binding protein G(i) subunit alpha-1 [K04630]
* Adcy7 (114708501): LOW QUALITY PROTEIN: adenylate cyclase type 7 [K08047; EC 4.6.1.1]
* Adcy6 (114708522): adenylate cyclase type 6 isoform X1 [K08046; EC 4.6.1.1]
* Adcy4 (114708701): adenylate cyclase type 4 [K08044; EC 4.6.1.1]
* Npy (114709023): pro-neuropeptide Y [K05232]
* Nppa (114709654): natriuretic peptides A [K12334]
* Adcy9 (114710615): adenylate cyclase type 9 isoform X1 [K08049; EC 4.6.1.1]
* Prkg1 (114710735): LOW QUALITY PROTEIN: cGMP-dependent protein kinase 1 [K07376; EC 2.7.11.12]
* Gnai2 (114710969): guanine nucleotide-binding protein G(i) subunit alpha-2 [K04630]

## Compounds on the reference map, across all species
AMP; Glycerol; Fatty acid; Diacylglycerol; Adenosine; Arachidonate; Triacylglycerol; L-Noradrenaline; 3',5'-Cyclic AMP; Prostaglandin E2; L-Adrenaline; 3',5'-Cyclic GMP; 1-Acylglycerol; Corticosterone

## Related pathways
* Glycerolipid metabolism; Arachidonic acid metabolism; cGMP-PKG signaling pathway; cAMP signaling pathway; Insulin signaling pathway
